Organism: Lonicera japonica
Source: MapMan bin assignment (PLAZA 5.0)

Genes assigned to this bin (2):
- Lj3A842T58
- Lj6A704T51

MapMan bin: Coenzyme metabolism > phylloquinone biosynthesis > 1,4-dihydroxy-2-naphthoyl-CoA thioesterase (MenH/DHNAT)
Identifier: 7.14.6
Parent bin: Coenzyme metabolism > phylloquinone biosynthesis
